Cyanoamino acid metabolism - Theobroma cacao (cacao)
KEGG pathway tcc00460
Organism: Theobroma cacao (cacao) (Eukaryotes > Plants > Eudicots > Mallow family)
Derived from the reference map by orthology, which does not show that the pathway is active here.
Class: Metabolism > Metabolism of other amino acids

## Reactions
(E)-4-Hydroxyphenylacetaldoxime => (S)-4-Hydroxymandelonitrile. (E)-4-Hydroxyphenylacetaldehyde oxime + [Reduced NADPH---hemoprotein reductase] + Oxygen <=> (S)-4-Hydroxymandelonitrile + [Oxidized NADPH---hemoprotein reductase] + 2 H2O (R05728, EC 1.14.14.37). Catalysed by 4-hydroxyphenylacetaldehyde oxime monooxygenase: 18612089.
Formamide => Ammonia. Formamide + H2O <=> Formate + Ammonia (R00524, EC 3.5.1.49). Catalysed by formamidase: 18611267.
Hydrogen cyanide + L-Cysteine => 3-Cyano-L-alanine. L-Cysteine + Hydrogen cyanide <=> Hydrogen sulfide + 3-Cyano-L-alanine (R03524, EC 4.4.1.9). Catalysed by L-3-cyanoalanine synthase/ cysteine synthase: CYSC1 (18614120).
3-Cyano-L-alanine => L-Aspartate. 3-Cyano-L-alanine + 2 H2O <=> L-Aspartate + Ammonia (R00486, EC 3.5.5.4). Catalysed by beta-cyano-L-alanine hydratase/nitrilase: NIT4 (18590263), 18598346.
L-Asparagine => L-Aspartate. L-Asparagine + H2O <=> L-Aspartate + Ammonia (R00485, EC 3.5.1.1). Catalysed by L-asparaginase / beta-aspartyl-peptidase: ASPGB1 (18591132), ASPGA1 (18604890).
3-Cyano-L-alanine => L-Asparagine. L-Asparagine <=> 3-Cyano-L-alanine + H2O (R01267, EC 3.5.5.4, 4.2.1.65). Catalysed by beta-cyano-L-alanine hydratase/nitrilase: NIT4, 18598346.
3-Cyano-L-alanine => gamma-Glutamyl-beta-cyanoalanine. 3-Cyano-L-alanine + L-Glutamate <=> gamma-Glutamyl-beta-cyanoalanine + H2O (R03970, EC 2.3.2.2). Catalysed by gamma-glutamyltranspeptidase / glutathione hydrolase / leukotriene-C4 hydrolase: GGT4 (18588473), GGT1 (18611652).
3-Aminopropiononitrile => gamma-Glutamyl-beta-aminopropiononitrile. 3-Aminopropiononitrile + L-Glutamate <=> gamma-Glutamyl-beta-aminopropiononitrile + H2O (R03971, EC 2.3.2.2). Catalysed by gamma-glutamyltranspeptidase / glutathione hydrolase / leukotriene-C4 hydrolase: GGT4, GGT1.
Dhurrin => (S)-4-Hydroxymandelonitrile. Dhurrin + H2O <=> (S)-4-Hydroxymandelonitrile + beta-D-Glucose (R10035, EC 3.2.1.21). Catalysed by beta-glucosidase: LOC18589678 (18589678), LOC18589723 (18589723), BGLU41 (18593729), LOC18598500 (18598500), LOC18605069 (18605069), LOC18610277 (18610277), BGLU40 (18610279), LOC18613553 (18613553), LOC18613554 (18613554); beta-glucosidase: 108662268, 18586899, 18590154, 18590155, 18590539, 18590540, 18599843; beta-glucosidase: 18593867, 18597114, 18597115, 18597116, 18601929, 18601935, 18604248, 18611915.
Glycine <=> L-Serine. 5,10-Methylenetetrahydrofolate + Glycine + H2O <=> Tetrahydrofolate + L-Serine (R00945, EC 2.1.2.1). Catalysed by glycine hydroxymethyltransferase: SHM3 (18588037), 18591852, 18592240, SHM4 (18602644), 18607820, SHM1 (18611409).
L-Phenylalanine => N-Hydroxy-L-phenylalanine. L-Phenylalanine + Oxygen + [Reduced NADPH---hemoprotein reductase] <=> N-Hydroxy-L-phenylalanine + [Oxidized NADPH---hemoprotein reductase] + H2O (R09579, EC 1.14.14.40). Catalysed by phenylalanine N-monooxygenase: 108663677, CYP79A4P (18507087), 18587457, 18587459, 18587467.
N-Hydroxy-L-phenylalanine => N,N-Dihydroxy-L-phenylalanine. N-Hydroxy-L-phenylalanine + Oxygen + [Reduced NADPH---hemoprotein reductase] <=> N,N-Dihydroxy-L-phenylalanine + [Oxidized NADPH---hemoprotein reductase] + H2O (R09580, EC 1.14.14.40). Catalysed by phenylalanine N-monooxygenase: 108663677, CYP79A4P, 18587457, 18587459, 18587467.
N,N-Dihydroxy-L-phenylalanine => (E)-Phenylacetaldoxime. N,N-Dihydroxy-L-phenylalanine <=> (E)-Phenylacetaldoxime + CO2 + H2O (R09581, EC 1.14.14.40). Catalysed by phenylalanine N-monooxygenase: 108663677, CYP79A4P, 18587457, 18587459, 18587467.
Mandelonitrile => Hydrogen cyanide. Mandelonitrile <=> Hydrogen cyanide + Benzaldehyde (R01767, EC 4.1.2.10). Catalysed by (R)-mandelonitrile lyase: 18595196.
Prunasin => Mandelonitrile. Prunasin + H2O <=> Mandelonitrile + D-Glucose (R02558, EC 3.2.1.21). Catalysed by beta-glucosidase: LOC18589678, LOC18589723, BGLU41, LOC18598500, LOC18605069, LOC18610277, BGLU40, LOC18613553, LOC18613554; beta-glucosidase: 108662268, 18586899, 18590154, 18590155, 18590539, 18590540, 18599843; beta-glucosidase: 18593867, 18597114, 18597115, 18597116, 18601929, 18601935, 18604248, 18611915.
Amygdalin => Prunasin. Prunasin + D-Glucose <=> Amygdalin + H2O (R02985, EC 3.2.1.21). Catalysed by beta-glucosidase: LOC18589678, LOC18589723, BGLU41, LOC18598500, LOC18605069, LOC18610277, BGLU40, LOC18613553, LOC18613554; beta-glucosidase: 108662268, 18586899, 18590154, 18590155, 18590539, 18590540, 18599843; beta-glucosidase: 18593867, 18597114, 18597115, 18597116, 18601929, 18601935, 18604248, 18611915.
Lotaustralin => (2R)-2-Hydroxy-2-methylbutanenitrile. Lotaustralin + H2O <=> (2R)-2-Hydroxy-2-methylbutanenitrile + beta-D-Glucose (R10039, EC 3.2.1.21). Catalysed by beta-glucosidase: LOC18589678, LOC18589723, BGLU41, LOC18598500, LOC18605069, LOC18610277, BGLU40, LOC18613553, LOC18613554; beta-glucosidase: 108662268, 18586899, 18590154, 18590155, 18590539, 18590540, 18599843; beta-glucosidase: 18593867, 18597114, 18597115, 18597116, 18601929, 18601935, 18604248, 18611915.
Linamarin => Acetone cyanohydrin. Linamarin + H2O <=> Acetone cyanohydrin + beta-D-Glucose (R10040, EC 3.2.1.21). Catalysed by beta-glucosidase: LOC18589678, LOC18589723, BGLU41, LOC18598500, LOC18605069, LOC18610277, BGLU40, LOC18613553, LOC18613554; beta-glucosidase: 108662268, 18586899, 18590154, 18590155, 18590539, 18590540, 18599843; beta-glucosidase: 18593867, 18597114, 18597115, 18597116, 18601929, 18601935, 18604248, 18611915.

## Compounds on the reference map, across all species
Ammonia; Glycine; L-Aspartate; L-Serine; L-Phenylalanine; L-Tyrosine; L-Cysteine; L-Asparagine; L-Valine; Glutamate; L-Isoleucine; Formamide; Mandelonitrile; Prunasin; Hydrogen cyanide; Alanine; Linamarin; 3-Cyano-L-alanine; Acetone cyanohydrin; N-Hydroxy-L-tyrosine; (E)-2-Methylpropanal oxime; (S)-4-Hydroxymandelonitrile; (E)-4-Hydroxyphenylacetaldoxime; Dhurrin; 3-Aminopropiononitrile; gamma-Glutamyl-beta-cyanoalanine; alpha-Aminopropiononitrile; gamma-Amino-gamma-cyanobutanoate; gamma-Glutamyl-beta-aminopropiononitrile; Amygdalin; Lotaustralin; N,N-Dihydroxy-L-tyrosine; Phenylacetonitrile; (Z)-Phenylacetaldehyde oxime; (2R)-2-Hydroxy-2-methylbutanenitrile; (E)-2-Methylbutanal oxime; N-Hydroxy-L-phenylalanine; (E)-Phenylacetaldoxime; N,N-Dihydroxy-L-phenylalanine; N-Hydroxy-L-isoleucine; N,N-Dihydroxy-L-isoleucine; (Z)-2-Methylbutanal oxime; N-Hydroxy-L-valine; N,N-Dihydroxy-L-valine; (Z)-2-Methylpropanal oxime

## Related pathways
Alanine, aspartate and glutamate metabolism; Glycine, serine and threonine metabolism; Cysteine and methionine metabolism; Valine, leucine and isoleucine biosynthesis; Tyrosine metabolism; Phenylalanine metabolism; beta-Alanine metabolism; Selenocompound metabolism; D-Amino acid metabolism; Glutathione metabolism; Nitrogen metabolism
